Biotin metabolism in Bacillus subtilis subsp spizizenii ATCC 6633
Subsystem of AGORA2 Bacillus subtilis subsp spizizenii ATCC 6633, a genome-scale metabolic model of Bacillus subtilis subsp spizizenii ATCC 6633, version 2.01. It holds 5 reactions and 8 genes.

1. 8-amino-7-oxononanoate synthase (AOXSr), EC 2.3.1.47
   L-alanine + H+ + Pimeloyl-CoA <=> 8-Amino-7-oxononanoate + CO2 + CoA  (cytosol)

2. adenosylmethionine-8-amino-7-oxononanoate transaminase (AMAOTr), EC 2.6.1.62
   8-Amino-7-oxononanoate + S-Adenosyl-L-methionine <=> S-Adenosyl-4-methylthio-2-oxobutanoate + 7,8-Diaminononanoate  (cytosol)
   Genes: 703612.3.2545.peg or 703612.3.2895.peg or 703612.3.3100.peg

3. dethiobiotin synthase (DBTS), EC 6.3.3.3
   ATP + CO2 + 7,8-Diaminononanoate => ADP + Dethiobiotin + 3 H+ + phosphate  (cytosol)
   Genes: 703612.3.2547.peg

4. Biotin synthase (BTS4), EC 2.8.1.6
   S-Adenosyl-L-methionine + Dethiobiotin + Sulfur => Biotin + 5-Deoxyadenosine + H+ + L-methionine  (cytosol)
   Genes: 703612.3.2548.peg

5. biotin-carboxyl-carrier-protein:carbon-dioxide ligase (ADP-forming) (BTNCLi)
   Holocarboxylase (biotin covalent bound to Lys residue of apoC) + ATP + Bicarbonate => ADP + Carboxybiotin-carboxyl-carrier protein + H+ + phosphate  (cytosol)
   Genes: BSU6633_RS00535 and BSU6633_RS00530 and BSU6633_RS02430 and unknown gene